Enterocyte cholesterol metabolism
Equus caballus pathway, WikiPathways WP5333
This pathway was inferred from Homo sapiens pathway WP5333.gpml (WP5333_r139904) with a 94.0% conversion rate.
Classified as: cholesterol transport pathway; enterocyte; cholesterol metabolic pathway; cholesterol biosynthetic pathway

This pathway includes the following processes regarding cholesterol metabolism: I) Absorption of cholesterol in the enterocyte, II) Forming of chylomicrons and other lipid droplets, III) Distinction between Bloch and Kandutsch-Russell cholesterol biosynthesis, IV) Absorption of cholesterol in the hepatocyte and V) Transintestinal cholesterol excretion (TICE).

Steps of the pathway:
- cholesterol esters [intestinal lumen] => cholesterol [intestinal lumen] + fatty acids [intestinal lumen] (catalysed by Esterase [intestinal lumen]; PMID 4053916)
- cholesterol [intestinal lumen] -> cholesterol [enterocyte] (catalysed by NPC1L1; dashed line)
- cholesterol [enterocyte] -> cholesterol [intestinal lumen] (catalysed by ABCG8:ABCG5 complex; dashed line)
- cholesterol [enterocyte] => cholesterol esters [endoplasmic reticulum] (catalysed by ACAT2 [enterocyte])
- cholesterol [enterocyte] -> cholesterol [enterocyte] (dashed line)
- cholesterol esters [endoplasmic reticulum] -> Pre-Chylomicron [endoplasmic reticulum] (catalysed by APOA4:APOB complex)
- Pre-Chylomicron [endoplasmic reticulum] -> Pre-Chylomicron [golgi apparatus] (catalysed by SAR1B [enterocyte]; dashed line; PMID 31582260)
- Pre-Chylomicron [golgi apparatus] -> Chylomicron (catalysed by APOA1 [golgi apparatus])
- cholesterol [enterocyte] -> Nascent HDL (catalysed by APOA1, ABCA1 [enterocyte]; bound by phospholipids)
- phospholipids [intestinal lumen] => lysophospholipids [intestinal lumen] + fatty acids [intestinal lumen] (catalysed by Phospholipase [intestinal lumen]; PMID 8751718)
- lysophospholipids [intestinal lumen] -> lysophospholipids [enterocyte] (catalysed by CD36; dashed line)
- lysophospholipids [enterocyte] => phospholipids [endoplasmic reticulum]
- phospholipids [endoplasmic reticulum] => Pre-Chylomicron [endoplasmic reticulum] (catalysed by APOA4:APOB complex)
- triacylglycerols [intestinal lumen] -> diacylglycerols [intestinal lumen] + fatty acids [intestinal lumen] (catalysed by Triacylglycerol lipase [intestinal lumen])
- diacylglycerols [intestinal lumen] => monoacylglycerols [intestinal lumen] + fatty acids [intestinal lumen] (catalysed by DGL [intestinal lumen])
- monoacylglycerols [intestinal lumen] -> monoacylglycerols [enterocyte] (dashed line)
- monoacylglycerols [enterocyte] => triacylglycerols [endoplasmic reticulum] (catalysed by MGAT1 [enterocyte])
- triacylglycerols [endoplasmic reticulum] <-> Lipid droplet [enterocyte] (catalysed by DGAT1 [enterocyte])
- triacylglycerols [endoplasmic reticulum] -> Pre-Chylomicron [endoplasmic reticulum] (catalysed by MTTP [endoplasmic reticulum])
- fatty acids [intestinal lumen] -> fatty acids [enterocyte] (catalysed by CD36; dashed line)
- fatty acids [intestinal lumen] -> fatty acids [enterocyte] (catalysed by FABP2; dashed line)
- fatty acids [intestinal lumen] -> fatty acids [enterocyte] (catalysed by SLC27A4; dashed line)
- fatty acids [enterocyte] => phospholipids [endoplasmic reticulum]
- fatty acids [enterocyte] => cholesterol esters [endoplasmic reticulum] (catalysed by ACAT2 [enterocyte])
- fatty acids [enterocyte] => triacylglycerols [endoplasmic reticulum]
- [Fatty Acid Beta Oxidation] [mitochondrion] -> Acetyl-CoA [mitochondrion]
- Acetyl-CoA [mitochondrion] -> HMG-CoA [endoplasmic reticulum] (catalysed by HMGCS1 [endoplasmic reticulum])
- HMG-CoA [endoplasmic reticulum] -> Mevalonic acid [endoplasmic reticulum] (catalysed by HMGCR [endoplasmic reticulum])
- Mevalonic acid [endoplasmic reticulum] -> Mevalonic acid-5P [endoplasmic reticulum] (catalysed by MVK [endoplasmic reticulum])
- Mevalonic acid-5P [endoplasmic reticulum] -> Mevalonic acid 5-pyrophosphate [endoplasmic reticulum] (catalysed by PMVK [endoplasmic reticulum])
- Mevalonic acid 5-pyrophosphate [endoplasmic reticulum] -> isopentenyl pyrophosphate [endoplasmic reticulum] (catalysed by MVD [endoplasmic reticulum])
- isopentenyl pyrophosphate [endoplasmic reticulum] -> Dimethylallyl pyrophosphate [endoplasmic reticulum] (catalysed by IDI1 [endoplasmic reticulum])
- Dimethylallyl pyrophosphate [endoplasmic reticulum] + isopentenyl pyrophosphate [endoplasmic reticulum] -> Geranyl-PP [endoplasmic reticulum] (catalysed by FDPS [endoplasmic reticulum])
- Dimethylallyl pyrophosphate [endoplasmic reticulum] -> isopentenyl pyrophosphate [endoplasmic reticulum]
- Geranyl-PP [endoplasmic reticulum] + isopentenyl pyrophosphate [endoplasmic reticulum] -> farnesyl pyrophosphate [endoplasmic reticulum] (catalysed by FDPS [endoplasmic reticulum])
- farnesyl pyrophosphate [endoplasmic reticulum] -> Squalene [endoplasmic reticulum] (catalysed by FDFT1 [endoplasmic reticulum])
- Squalene [endoplasmic reticulum] -> (S)-2,3-Epoxysqualene [endoplasmic reticulum] (catalysed by SQLE [endoplasmic reticulum])
- (S)-2,3-Epoxysqualene [endoplasmic reticulum] -> lanosterol [endoplasmic reticulum] (catalysed by LSS [endoplasmic reticulum])
- lanosterol [endoplasmic reticulum] -> ff-MAS [endoplasmic reticulum] (catalysed by CYP51A1 [endoplasmic reticulum])
- lanosterol [endoplasmic reticulum] => 24,25-dihydrolanosterol [endoplasmic reticulum] (catalysed by DHCR24 [endoplasmic reticulum])
- ff-MAS [endoplasmic reticulum] -> t-MAS [endoplasmic reticulum] (catalysed by LBR:TM7SF2 complex)
- ff-MAS [endoplasmic reticulum] -> Dihydro-ff-MAS [endoplasmic reticulum] (catalysed by DHCR24 [endoplasmic reticulum])
- t-MAS [endoplasmic reticulum] -> zymosterol [endoplasmic reticulum] (catalysed by HSD17B7:NSDHL:MSMO1 complex)
- t-MAS [endoplasmic reticulum] -> Dihydro-t-MAS [endoplasmic reticulum] (catalysed by DHCR24 [endoplasmic reticulum])
- zymosterol [endoplasmic reticulum] -> Dehydrolathosterol [endoplasmic reticulum] (catalysed by EBP [endoplasmic reticulum])
- zymosterol [endoplasmic reticulum] -> Zymostenol [endoplasmic reticulum] (catalysed by DHCR24 [endoplasmic reticulum])
- Dehydrolathosterol [endoplasmic reticulum] -> Dehydrodesmosterol [endoplasmic reticulum] (catalysed by SC5D [endoplasmic reticulum])
- Dehydrolathosterol [endoplasmic reticulum] -> Lathosterol [endoplasmic reticulum] (catalysed by DHCR24 [endoplasmic reticulum])
- Dehydrodesmosterol [endoplasmic reticulum] -> desmosterol [endoplasmic reticulum] (catalysed by DHCR7 [endoplasmic reticulum])
- Dehydrodesmosterol [endoplasmic reticulum] -> 7-Dehydrocholesterol [endoplasmic reticulum] (catalysed by DHCR24 [endoplasmic reticulum])
- desmosterol [endoplasmic reticulum] -> Cholesterol [endoplasmic reticulum] (catalysed by DHCR24 [endoplasmic reticulum])
- Cholesterol [endoplasmic reticulum] -> cholesterol [enterocyte] (dashed line)
- cholesterol [enterocyte] => cholesterol [enterocyte] (dashed line)
- 7-Dehydrocholesterol [endoplasmic reticulum] -> Cholesterol [endoplasmic reticulum] (catalysed by DHCR7 [endoplasmic reticulum])
- Lathosterol [endoplasmic reticulum] -> 7-Dehydrocholesterol [endoplasmic reticulum] (catalysed by SC5D [endoplasmic reticulum])
- Zymostenol [endoplasmic reticulum] -> Lathosterol [endoplasmic reticulum] (catalysed by EBP [endoplasmic reticulum])
- Dihydro-t-MAS [endoplasmic reticulum] -> Zymostenol [endoplasmic reticulum] (catalysed by HSD17B7:NSDHL:MSMO1 complex)
- Dihydro-ff-MAS [endoplasmic reticulum] -> Dihydro-t-MAS [endoplasmic reticulum] (catalysed by LBR:TM7SF2 complex)
- 24,25-dihydrolanosterol [endoplasmic reticulum] => Dihydro-ff-MAS [endoplasmic reticulum] (catalysed by CYP51A1 [endoplasmic reticulum])
- APOA1 stimulates ABCA1 [enterocyte]
- cholesterol -> cholesterol [enterocyte] (catalysed by LDLR)

Gene products (36): SLC27A4, MTTP, APOA1, DGAT1, APOA4, MGAT1, APOB, ABCA1, ABCG8, ABCG5, NPC1L1, CD36, ACAT2, SAR1B, HMGCS1, HMGCR, MVD, PMVK, MVK, IDI1, FDPS, SQLE, FDFT1, LSS, DHCR24, EBP, DHCR7, SC5D, CYP51A1, HSD17B7, NSDHL, MSMO1, LBR, TM7SF2, LDLR, FABP2

Small molecules: Esterase, Phospholipase, phospholipids, cholesterol, cholesterol esters, triacylglycerols, fatty acids, diacylglycerols, monoacylglycerols, DGL, lysophospholipids, Acetyl-CoA, HMG-CoA, Mevalonic acid, Mevalonic acid 5-pyrophosphate, Mevalonic acid-5P, isopentenyl pyrophosphate, Dimethylallyl pyrophosphate, Geranyl-PP, lanosterol, (S)-2,3-Epoxysqualene, farnesyl pyrophosphate, Squalene, zymosterol, desmosterol, Zymostenol, 24,25-dihydrolanosterol, Lathosterol, 7-Dehydrocholesterol, Cholesterol

Linked pathways: Fatty Acid Beta Oxidation
Diagram labels: Intestinal lumen; Endoplasmic reticulum; Enterocyte; Mitochondrion; Golgi apparatus; Fat digestion and absorption; Exocytosis; transintestinal cholesterol excretion (TICE)
Notes on components:
- NSDHL: NAD(P) dependent steroid dehydrogenase-like
Literature for components:
- LDLR: PMID 31049152
References:
- Huang B et al. (2020) Cholesterol metabolism in cancer: mechanisms and therapeutic opportunities. Nat Metab. PMID 32694690
- Tall AR et al. (2022) Addressing dyslipidemic risk beyond LDL-cholesterol. J Clin Invest. PMID 34981790
- Hegele RA et al. (2020) Rare dyslipidaemias, from phenotype to genotype to management: a European Atherosclerosis Society task force consensus statement. Lancet Diabetes Endocrinol. PMID 31582260
- Ko CW et al. (2020) Regulation of intestinal lipid metabolism: current concepts and relevance to disease. Nat Rev Gastroenterol Hepatol. PMID 32015520
- Mitsche MA et al. (2015) Flux analysis of cholesterol biosynthesis in vivo reveals multiple tissue and cell-type specific pathways. Elife. PMID 26114596
- Roberts MF (1996) Phospholipases: structural and functional motifs for working at an interface. FASEB J. PMID 8751718
- Porter FD (2002) Malformation syndromes due to inborn errors of cholesterol synthesis. J Clin Invest. PMID 12235098
- Ponz de Leon M et al. (1985) Cholesterol esterase activity of human intestinal mucosa. Dig Dis Sci. PMID 4053916
- Gonias SL (2018) Mechanisms by Which LRP1 (Low-Density Lipoprotein Receptor-Related Protein-1) Maintains Arterial Integrity. Arterioscler Thromb Vasc Biol. PMID 30354248
- Grefhorst A et al. (2019) The TICE Pathway: Mechanisms and Lipid-Lowering Therapies. Methodist Debakey Cardiovasc J. PMID 31049152